One subsystem of EMBL GEMs Muricauda antarctica CGMCC 1 12174, a genome-scale metabolic model of Muricauda antarctica CGMCC 1 12174: 4 reactions and 2 genes.
The model file names no subsystems; reactions are grouped by the subsystem or pathway that their identifiers have in BiGG, VMH, KEGG or MetaCyc, so a group may be only a fragment of its pathway.

reaction | equation | compartment | EC | gene rule | PMID
Formate Dehydrogenase (ferrocytochrome c6) (periplasm) | Formate [cytosol] + 2 Ferricytochrome c6 [periplasm] → CO2 [cytosol] + H+ [cytosol] + 2 Ferrocytochrome c6 [periplasm] | several | - | - | -
Glyoxylate oxidase | Glyoxylate + H2O + Nicotinamide adenine dinucleotide → 2 H+ + Nicotinamide adenine dinucleotide - reduced + Oxalate | cytosol | - | WP_072877095.1 | -
Glycine oxidase | Glycine + H2O + O2 → Glyoxylate + Hydrogen peroxide + Ammonium | cytosol | 1.4.3.19, 1.4.3.3 | WP_072875655.1 | -
Serine-glyoxilate aminotransferase | Glyoxylate + L-Serine ⇌ Glycine + Hydroxypyruvate | cytosol | 2.6.1.45 | - | -

Subsystem: Glyoxylate and dicarboxylate metabolism